LPS lipid A biosynthesis in Oxalicibacterium faecigallinarum

Class: Bacterial outer membrane biogenesis. Proteins placed by automatic annotation (unreviewed entries).

Member: UDP-N-acetylglucosamine diphosphorylase (EC 2.7.7.23); glucosamine-1-phosphate N-acetyltransferase (EC 2.3.1.157). Genes: glmU (GCM10008066_30150, A0A8J3AX79)
  N-acetyl-alpha-D-glucosamine 1-phosphate + UTP + H(+) = UDP-N-acetyl-alpha-D-glucosamine + diphosphate [RHEA:13509]
  alpha-D-glucosamine 1-phosphate + acetyl-CoA = N-acetyl-alpha-D-glucosamine 1-phosphate + CoA + H(+) [RHEA:13725]
Member: UDP-3-O-(3-hydroxymyristoyl)glucosamine N-acyltransferase (EC 2.3.1.191). Genes: lpxD (GCM10008066_04780, A0A8J3AU56)
  a UDP-3-O-[(3R)-3-hydroxyacyl]-alpha-D-glucosamine + a (3R)-hydroxyacyl-[ACP] = a UDP-2-N,3-O-bis[(3R)-3-hydroxyacyl]-alpha-D-glucosamine + holo-[ACP] + H(+) [RHEA:53836]
Member: lipid-A-disaccharide synthase (EC 2.4.1.182). Genes: lpxB (GCM10008066_04810, A0A8J3ATM3)
  a lipid X + a UDP-2-N,3-O-bis[(3R)-3-hydroxyacyl]-alpha-D-glucosamine = a lipid A disaccharide + UDP + H(+) [RHEA:67828]
